Organism: Micromonas pusilla CCMP1545
Source: MpusillaCyc enzyme list, placed on PMN pathways by enzyme name (computationally predicted pathway/genome database)

Reactions in order:
1. β-carotene <=> 9-cis-β-carotene (EC 5.2.1.14)
   enzyme: beta-carotene isomerase, encoded by MICPUC2.GW1.5.491.1, MICPUC2.PG.C_170121, E_GW1.10.351.1, E_GW1.20.3.1, PM.1_141
2. 9-cis-β-carotene + dioxygen => 9-cis-10'-apo-β-carotenal + β-ionone (EC 1.13.11.68)
   no enzyme is linked to this step in the database
3. 9-cis-10'-apo-β-carotenal + 2 dioxygen => carlactone + (2E,4E,6E)-7-hydroxy-4-methylhepta-2,4,6-trienal (EC 1.13.11.69)
   no enzyme is linked to this step in the database
4. carlactone + dioxygen + an oxidized electron carrier => carlactone carboxylate + a reduced two electron carrier + H+
   no enzyme is linked to this step in the database
5. carlactone carboxylate + an oxidized electron carrier + H+ => (+)-5-deoxystrigol + a reduced two electron carrier
   no enzyme is linked to this step in the database

Genes (5): MICPUC2.GW1.5.491.1, MICPUC2.PG.C_170121, E_GW1.10.351.1, E_GW1.20.3.1, PM.1_141

This is the pathway 5-deoxystrigol biosynthesis

Identifier: PWY-7101
Pathway class: Plant Hormone Biosynthesis
Linked pathways: β-carotene -> β-carotene biosynthesis
Evidence in the reference record: computational

Summary (from the reference record of this pathway):
General Background Strigolactones are plant hormones that stimulate the branching and growth of symbiotic arbuscular mycorrhizal fungi, but inhibit plant shoot branching. They promote the probability of establishment of a symbiotic association between the plant and the fungi. The first strigolactone ((+)-strigol) was described from Gossypium hirsutum (cotton) infected by the root parasitic weeds Striga (witchweed) (hence the name). It has been shown that the seeds of the parasites germinated only if they were exposed to stimulant molecules present in the root exudate of the host. Although the nature of strigol was not understood at the time, it was observed that it was active at hormonal levels [PMID 17780042]. Discovery of additional strigolactones from other plants followed, such as sorgolactone from Sorghum bicolor, alectrol from Vigna unguiculata and (+)-orobanchol from Trifolium pratense (red clover). The real purpose of strigolactones, which was understood 40 years after the discovery of strigol, is to promote the formation of symbiotic associations known as arbuscular mycorrhiza, which consist of close interaction between the plants roots and Glomeromycota fungi [PMID 15944706, 16574693]. Arbuscular mycorrhiza, which are found in more than 80% of higher plant species, are one of the most ancient symbioses of land plants. The fungi acquire and deliver nutrients to the plants, which in return provide the fungi with carbohydrates produced by photosynthesis [PMID 15944687]. The lactones induce extensive hyphal branching in germinating spores of the fungi, which increases the chance of contact with the root and subsequently infecting it. The branching phenomenon has been known for more than 30 years before the identity of the chemical signal that promotes it has been traced to strigolactone. Since strigolactones are very labile and active at concentrations as low as picomolar, they are active only in close proximity to potential host roots, ensuring successful interaction between the fungi and the roots. About This Pathway Although the involvement of several dioxygenases in the pathway has been found earlier, full understanding of the earlier steps of the pathway leading to strigolactones biosynthesis was obtained only in 2012 [PMID 22422982]. The first committed step is catalyzed by a β-carotene isomerase, which converts the all-trans version of β-carotene to 9-cis-β-carotene. A dioxygenase, encoded by the CCD7 gene, cleaves this molecule between the 10' and 9' positions, producing 9-cis-10'-apo-β-carotenal (and releasing β-ionone). The key enzyme of the pathway, encoded by the CCD8 gene, catalyzes a complex reaction that involves the incorporation of two oxygen molecules and complete rearrangement, resulting in carlactone, a precursor of strigolactones that already contains some of the important structural features [PMID 22422982]. While the later steps of the pathway are not known yet, it has been proposed that only two additional steps may be necessary to obtain the synthesis of (+)-5-deoxystrigol [PMID 22422982].
